Organism: Mus musculus (translated from human by orthology)
Evidence: text mining, prediction, high-throughput screens or automatic expansion of pathway diagrams; not curated as such by hand

Text-mined or predicted regulation:
- Transcription factors without a cited paper, each regulates transcription of [this gene product]: Ctcf, Tal1 [PAZAR, DoRothEA confidence D]

Target: Igkv17-121
Identifier: A0A0G2JFA8